MapMan bin: Cell wall organisation > cell wall proteins > hydroxyproline-rich glycoprotein activities > arabinogalactan-protein activities > arabinogalactan protein glycosylation > hydroxyproline-O-galactosyltransferase (HPGT)
Species: Elaeis guineensis
Database: MapMan bin assignment (PLAZA 5.0)
Identifier: 21.4.1.1.5.2
Parent bin: Cell wall organisation > cell wall proteins > hydroxyproline-rich glycoprotein activities > arabinogalactan-protein activities > arabinogalactan protein glycosylation

Genes assigned to this bin (2):
- p5.00_sc00018_p0069
- p5.00_sc00126_p0075
